A KEGG organism pathway
Organism: Paracoccus seriniphilus (Prokaryotes > Bacteria > Alphaproteobacteria > Paracoccus)
Derived from the reference map by orthology, which does not show that the pathway is active here.

## Reaction sequence 1
(1) D-Glucose 1-phosphate => dTDP-glucose. dTTP + D-Glucose 1-phosphate <=> Diphosphate + dTDP-glucose (R02328, EC 2.7.7.24). Catalysed by glucose-1-phosphate thymidylyltransferase: rfbA (JHW44_01885).
(2) dTDP-glucose => dTDP-4-oxo-6-deoxy-D-glucose. dTDP-glucose <=> dTDP-4-oxo-6-deoxy-D-glucose + H2O (R06513, EC 4.2.1.46). Catalysed by dTDP-glucose 4,6-dehydratase: rfbB (JHW44_01875).
(3) dTDP-4-oxo-6-deoxy-D-glucose <=> dTDP-4-dehydro-beta-L-rhamnose (R06514, EC 5.1.3.13). Catalysed by dTDP-4-dehydrorhamnose 3,5-epimerase: rfbC (JHW44_01870).
(4) dTDP-4-dehydro-beta-L-rhamnose => dTDP-L-rhamnose. dTDP-L-rhamnose + NADP+ <=> dTDP-4-dehydro-beta-L-rhamnose + NADPH + H+ (R02777, EC 1.1.1.133). Catalysed by dTDP-4-dehydrorhamnose reductase: rfbD (JHW44_01880).

## Reaction sequence 2
(1) GDP-mannose => GDP-4-dehydro-6-deoxy-D-mannose. GDP-mannose <=> GDP-4-dehydro-6-deoxy-D-mannose + H2O (R00888, EC 4.2.1.47). Catalysed by GDPmannose 4,6-dehydratase: gmd (JHW44_16920).
(2) GDP-4-dehydro-6-deoxy-D-mannose => GDP-4-dehydro-3,6-dideoxy-alpha-D-mannose. GDP-4-dehydro-6-deoxy-D-mannose + L-Glutamate <=> GDP-4-dehydro-3,6-dideoxy-alpha-D-mannose + 2-Oxoglutarate + Ammonia (R11409, EC 4.2.1.168). Catalysed by GDP-4-dehydro-6-deoxy-alpha-D-mannose 3-dehydratase: JHW44_16930.
(3) GDP-4-dehydro-3,6-dideoxy-alpha-D-mannose => GDP-beta-L-colitose. GDP-beta-L-colitose + NAD+ <=> GDP-4-dehydro-3,6-dideoxy-alpha-D-mannose + NADH + H+ (R10420, EC 1.1.1.356). Catalysed by GDP-L-colitose synthase: JHW44_16925. Alternatively: GDP-beta-L-colitose + NADP+ <=> GDP-4-dehydro-3,6-dideoxy-alpha-D-mannose + NADPH + H+ (R10421, EC 1.1.1.356). Catalysed by GDP-L-colitose synthase: JHW44_16925.

## Reaction sequence 3
(1) UDP-N-acetyl-alpha-D-glucosamine <=> UDP-N-acetyl-D-mannosamine (R00420, EC 5.1.3.14). Catalysed by UDP-N-acetylglucosamine 2-epimerase (non-hydrolysing): wecB (JHW44_14050), wecB (JHW44_15115).
(2) UDP-N-acetyl-D-mannosamine => UDP-N-acetyl-D-mannosaminouronate. UDP-N-acetyl-D-mannosamine + 2 NAD+ + H2O <=> UDP-N-acetyl-D-mannosaminouronate + 2 NADH + 2 H+ (R03317, EC 1.1.1.336). Catalysed by UDP-N-acetyl-D-mannosaminuronic acid dehydrogenase: wecC (JHW44_14045), wecC (JHW44_15120).

## Reaction sequence 4 (genes listed for only part of it)
(1) D-Ribulose 5-phosphate <=> D-Arabinose 5-phosphate. D-Arabinose 5-phosphate <=> D-Ribulose 5-phosphate (R01530, EC 5.3.1.13). Catalysed by arabinose-5-phosphate isomerase: JHW44_12750.
(2) D-Arabinose 5-phosphate => 3-Deoxy-D-manno-octulosonate 8-phosphate. 3-Deoxy-D-manno-octulosonate 8-phosphate + Orthophosphate <=> Phosphoenolpyruvate + D-Arabinose 5-phosphate + H2O (R03254, EC 2.5.1.55). Catalysed by 2-dehydro-3-deoxyphosphooctonate aldolase (KDO 8-P synthase): kdsA (JHW44_11395).
(3) 3-Deoxy-D-manno-octulosonate 8-phosphate => 3-Deoxy-D-manno-octulosonate. Reaction R03350. No gene is listed for this step.
(4) 3-Deoxy-D-manno-octulosonate => CMP-3-deoxy-D-manno-octulosonate. CTP + 3-Deoxy-D-manno-octulosonate <=> Diphosphate + CMP-3-deoxy-D-manno-octulosonate (R03351, EC 2.7.7.38). Catalysed by 3-deoxy-manno-octulosonate cytidylyltransferase (CMP-KDO synthetase): kdsB (JHW44_13295).

## Further reactions
CDP-4-dehydro-6-deoxy-D-glucose => CDP-4-dehydro-3,6-dideoxy-D-glucose. CDP-4-dehydro-3,6-dideoxy-D-glucose + NAD+ + H2O <=> CDP-4-dehydro-6-deoxy-D-glucose + NADH + H+ (R03391, EC 1.17.1.1). Catalysed by CDP-4-dehydro-6-deoxyglucose reductase, E1: JHW44_16930.
CDP-4-dehydro-6-deoxy-D-glucose => CDP-4-dehydro-3,6-dideoxy-D-glucose. CDP-4-dehydro-3,6-dideoxy-D-glucose + NADP+ + H2O <=> CDP-4-dehydro-6-deoxy-D-glucose + NADPH + H+ (R03392, EC 1.17.1.1). Catalysed by CDP-4-dehydro-6-deoxyglucose reductase, E1: JHW44_16930.
GDP-4-dehydro-6-deoxy-D-mannose => GDP-L-fucose. GDP-L-fucose + NADP+ <=> GDP-4-dehydro-6-deoxy-D-mannose + NADPH + H+ (R05692, EC 1.1.1.271). Catalysed by GDP-L-fucose synthase: JHW44_16925.
D-Mannose 1-phosphate <=> GDP-mannose. GTP + D-Mannose 1-phosphate <=> Diphosphate + GDP-mannose (R00885, EC 2.7.7.13). Catalysed by mannose-1-phosphate guanylyltransferase / mannose-6-phosphate isomerase: JHW44_10460.
D-Glucose 1-phosphate <=> UDP-glucose. UTP + D-Glucose 1-phosphate <=> Diphosphate + UDP-glucose (R00289, EC 2.7.7.9). Catalysed by UTP--glucose-1-phosphate uridylyltransferase: JHW44_13290.
N-Acetyl-alpha-D-glucosamine 1-phosphate => UDP-N-acetyl-alpha-D-glucosamine. UTP + N-Acetyl-alpha-D-glucosamine 1-phosphate <=> Diphosphate + UDP-N-acetyl-alpha-D-glucosamine (R00416, EC 2.7.7.23). Catalysed by bifunctional UDP-N-acetylglucosamine pyrophosphorylase / glucosamine-1-phosphate N-acetyltransferase: glmU (JHW44_06120), JHW44_14055.

## Compounds on the reference map, across all species
UDP-glucose; UDP-N-acetyl-alpha-D-glucosamine; GDP-mannose; D-Glucose 1-phosphate; CMP-N-acetylneuraminate; UDP-glucuronate; D-Ribulose 5-phosphate; UDP-N-acetyl-D-galactosamine; N-Acetylneuraminate; D-Mannose 6-phosphate; GDP-L-fucose; CDP-glucose; D-Mannose 1-phosphate; N-Acetyl-D-mannosamine; dTDP-4-dehydro-beta-L-rhamnose; dTDP-glucose; Ferricytochrome b5; Ferrocytochrome b5; D-Arabinose 5-phosphate; UDP-N-acetyl-D-mannosamine; 3-Deoxy-D-manno-octulosonate; CDP-4-dehydro-6-deoxy-D-glucose; GDP-4-dehydro-6-deoxy-D-mannose; CDP-abequose; UDP-L-rhamnose; UDP-L-iduronate; GDP-6-deoxy-D-talose; GDP-6-deoxy-D-mannose; dTDP-6-deoxy-beta-L-talose; dTDP-L-rhamnose; N-Glycoloyl-neuraminate; CDP-3,6-dideoxy-D-glucose; CDP-3,6-dideoxy-D-mannose; CMP-N-glycoloylneuraminate; UDP-4-dehydro-6-deoxy-D-glucose; CMP-3-deoxy-D-manno-octulosonate; N-Acetyl-D-mannosamine 6-phosphate; dTDP-4-amino-4,6-dideoxy-D-glucose; CDP-4-dehydro-3,6-dideoxy-D-glucose; dTDP-4-amino-4,6-dideoxy-D-galactose; 3-Deoxy-D-manno-octulosonate 8-phosphate; N-Acetyl-alpha-D-glucosamine 1-phosphate; UDP-N-acetyl-2-amino-2-deoxy-D-glucuronate; UDP-2-acetamido-4-dehydro-2,6-dideoxyglucose; UDP-2-acetamido-4-amino-2,4,6-trideoxy-alpha-D-glucose; Sedoheptulose 7-phosphate; dTDP-4-acetamido-4,6-dideoxy-D-glucose; UDP-N-acetyl-D-mannosaminouronate; N-Acetylneuraminate 9-phosphate; ADP-D-glycero-beta-D-manno-heptose; ADP-L-glycero-beta-D-manno-heptose; dTDP-D-fucose; D-glycero-beta-D-manno-Heptose 7-phosphate; D-glycero-beta-D-manno-Heptose 1-phosphate; D-glycero-beta-D-manno-Heptose 1,7-bisphosphate; dTDP-4-oxo-6-deoxy-D-glucose; dTDP-3-oxo-6-deoxy-D-glucose; dTDP-3-amino-3,6-dideoxy-D-glucose; UDP-N-acetyl-D-galactosaminuronic acid; UDP-L-Ara4N; UDP-L-Ara4FN; UDP-L-Ara4O; Undecaprenyl phosphate alpha-L-Ara4FN; Undecaprenyl phosphate alpha-L-Ara4N; CDP-4-dehydro-3,6-dideoxy-D-glucose epimer; CDP-ascarylose; UDP-4-keto-rhamnose; UDP-2,3-diacetamido-2,3-dideoxy-alpha-D-glucuronate; UDP-2,3-diacetamido-2,3-dideoxy-alpha-D-mannuronate; UDP-2-acetamido-2,6-dideoxy-beta-L-arabino-hexos-4-ulose; D-glycero-alpha-D-manno-Heptose 7-phosphate; D-glycero-alpha-D-manno-Heptose 1,7-bisphosphate; D-glycero-alpha-D-manno-Heptose 1-phosphate; GDP-D-glycero-alpha-D-manno-heptose; dTDP-3-amino-3,6-dideoxy-alpha-D-galactopyranose; dTDP-3-dehydro-6-deoxy-alpha-D-galactopyranose; UDP-4-amino-4,6-dideoxy-N-acetyl-beta-L-altrosamine; UDP-2,4-bis(acetamido)-2,4,6-trideoxy-beta-L-altropyranose; 2,4-Bis(acetamido)-2,4,6-trideoxy-beta-L-altropyranose; Pseudaminic acid; CMP-pseudaminic acid; dTDP-3-acetamido-3,6-dideoxy-alpha-D-galactopyranose; UDP-N,N'-diacetylbacillosamine; UDP-2-acetamido-3-amino-2,3-dideoxy-alpha-D-glucuronate; UDP-2-acetamido-2-deoxy-alpha-D-ribo-hex-3-uluronate; dTDP-4-acetamido-4,6-dideoxy-alpha-D-galactose; N,N'-Diacetyllegionaminate; CMP-N,N'-diacetyllegionaminate; 2,4-Diacetamido-2,4,6-trideoxy-D-mannopyranose; GDP-4-dehydro-3,6-dideoxy-alpha-D-mannose; GDP-beta-L-colitose; GDP-4-amino-4,6-dideoxy-alpha-D-mannose; GDP-4-acetamido-4,6-dideoxy-alpha-D-mannose; dTDP-alpha-D-fucofuranose; UDP-2-acetamido-2,6-dideoxy-beta-L-talose; UDP-2-acetamido-2,6-dideoxy-beta-L-lyxo-4-hexulose; UDP-N-acetyl-beta-L-fucosamine; 3-Deoxy-D-glycero-D-galacto-non-2-ulopyranosonate; 3-Deoxy-D-glycero-D-galacto-non-2-ulopyranosonate 9-phosphate; CMP-3-deoxy-D-glycero-D-galacto-non-2-ulopyranosonate; UDP-2-acetamido-2-deoxy-alpha-D-galacturonamide; UDP-2,3-dideoxy-2-acetamido-3-acetamidino-alpha-D-mannuronic acid; UDP-2-acetamido-4-(D-alanylamino)-2,4,6-trideoxy-alpha-D-glucopyranose; UDP-2-acetamido-4-(D-alanylamino)-2,4,6-trideoxy-alpha-D-mannopyranose; 2-Acetamido-4-(D-alanylamino)-2,4,6-trideoxy-D-mannopyranose; 5-N-Acetyl-7-N-(D-alanyl)-legionaminic acid; CMP-5-N-acetyl-7-N-(D-alanyl)-legionaminic acid; UDP-2,4-diacetamido-2,4,6-trideoxy-beta-L-idose; UDP-2,4-diacetamido-2,4,6-trideoxy-beta-L-gulose; 2,4-Diacetamido-2,4,6-trideoxy-beta-L-gulose; 5,7-Diacetamido-3,5,7,9-tetradeoxy-L-glycero-D-galacto-non-2-ulosonic acid; CMP-5,7-diacetamido-3,5,7,9-tetradeoxy-L-glycero-D-galacto-non-2-ulosonic acid; dTDP-3-acetamido-3,6-dideoxy-alpha-D-glucose; UDP-2-acetamido-2,6-dideoxy-alpha-D-galactose; UDP-2-acetamido-2,6-dideoxy-alpha-D-glucose; UDP-2,6-dideoxy-2-acetamidino-beta-L-galactose; UDP-4-amino-4,6-dideoxy-N-acetyl-beta-L-idosamine; GDP-N-formyl-alpha-D-perosamine; UDP-2-acetamido-4-amino-2,4,6-trideoxy-D-galactose; UDP-2-acetamido-2-deoxy-L-altruronic acid; UDP-N-acetyl-alpha-D-xylosamine; UDP-yelosamine

This pathway is O-Antigen nucleotide sugar biosynthesis - Paracoccus seriniphilus.
KEGG pathway psew00541
Class: Metabolism > Glycan biosynthesis and metabolism

## Modules complete in this genome
dTDP-L-Rha biosynthesis, Glc-1P => dTDP-L-Rha (M00793)
GDP-L-Fuc biosynthesis, GDP-Man => GDP-L-Fuc (M01016)
GDP-L-Col biosynthesis, GDP-Man => GDP-L-Col (M01017)
UDP-ManNAcA biosynthesis, UDP-GlcNAc => UDP-ManNAcA (M01014)

## Related pathways
Pentose phosphate pathway; Fructose and mannose metabolism; Amino sugar and nucleotide sugar metabolism; Lipopolysaccharide biosynthesis
